superpathway of phosphatidate biosynthesis (yeast)

Organism: Synechococcus elongatus PCC 7942
Source: SynelCyc 26.5
This pathway was predicted computationally in this organism.

Identifier: PWY-7411
Pathway class: Phospholipid Biosynthesis
Linked pathways: glycerone phosphate -> glycolysis I (from glucose 6-phosphate)
Evidence: computational

Reactions in order:
1. glycerone phosphate + oleoyl-CoA => 1-oleoyl-2-lyso-glycerone phosphate + coenzyme A (EC 2.3.1.42; RXN-15044)
   no enzyme is linked to this step in the database
2. 1-oleoyl-2-lyso-glycerone phosphate + NADPH + H+ => 1-oleyl-2-lyso-phosphatidate + NADP+ (EC 1.1.1.101; RXN-15046)
   no enzyme is linked to this step in the database
   follows step 4
3. 1-oleyl-2-lyso-phosphatidate + oleoyl-CoA => dioleoyl phosphatidate + coenzyme A (EC 2.3.1.51; RXN-15043)
   enzyme: 1-acyl-sn-glycerol-3-phosphate acyltransferase domain protein, encoded by SYNPCC7942_1457; located in membrane
   follows step 4
4. sn-glycerol 3-phosphate + oleoyl-CoA => 1-oleyl-2-lyso-phosphatidate + coenzyme A (EC 2.3.1.15; RXN-15045)
   no enzyme is linked to this step in the database
   follows step 5
5. glycerone phosphate + NADH + H+ => sn-glycerol 3-phosphate + NAD+ (EC 1.1.1.8; 1.1.1.8-RXN)
   no enzyme is linked to this step in the database

Genes (2): SYNPCC7942_1457, gpsA
